Peptidoglycan recycling in Pantoea rodasii

Class: Cell wall biogenesis. Proteins placed by automatic annotation (unreviewed entries).

Member: anhydro-N-acetylmuramic acid kinase (EC 2.7.1.170). Genes: anmK (PRCB_01050, A0A2M9WIB4)
  1,6-anhydro-N-acetyl-beta-muramate + ATP + H2O = N-acetyl-D-muramate 6-phosphate + ADP + H(+) [RHEA:24952]
Member: N-acetylmuramic acid 6-phosphate etherase (EC 4.2.1.126). Genes: murQ (PRCB_25190, A0A2M9W4J6)
  N-acetyl-D-muramate 6-phosphate + H2O = N-acetyl-D-glucosamine 6-phosphate + (R)-lactate [RHEA:26410]
Member: UDP-N-acetylmuramate L-alanyl-gamma-D-glutamyl-meso-2,6-diaminoheptanedioate ligase (EC 6.3.2.45). Genes: mpl (PRCB_19730, A0A2M9W7H8)
  UDP-N-acetyl-alpha-D-muramate + L-alanyl-gamma-D-glutamyl-meso-2,6-diaminopimelate + ATP = UDP-N-acetyl-alpha-D-muramoyl-L-alanyl-gamma-D-glutamyl-meso-2,6-diaminopimelate + ADP + phosphate + H(+) [RHEA:29563]
Other members. Genes: nagZ (PRCB_17085, A0A2M9W9X7)
